Protein biosynthesis > ribosome biogenesis > small ribosomal subunit (SSU) > SSU proteome > component RPS20
Brachypodium distachyon, MapMan bin assignment (PLAZA 5.0)

Identifier: 17.1.3.1.22
Parent bin: Protein biosynthesis > ribosome biogenesis > small ribosomal subunit (SSU) > SSU proteome

Genes assigned to this bin (1):
- LOC100838410 (40S ribosomal protein S20)
